Protein lipoylation via endogenous pathway in Granulibacter bethesdensis CGDNIH1

Class: Protein modification. Proteins placed by automatic annotation (unreviewed entries).

Sub-pathway: protein N(6)-(lipoyl)lysine from octanoyl-[acyl-carrier-protein]
Step 1 of 2: lipoyl(octanoyl) transferase (EC 2.3.1.181). Genes: lipB (GbCGDNIH1_0587, Q0BUL7)
  octanoyl-[ACP] + L-lysyl-[protein] = N(6)-octanoyl-L-lysyl-[protein] + holo-[ACP] + H(+) [RHEA:17665]
